Glyoxylate and dicarboxylate metabolism - Taurulus bubalis (long-spined sea-scorpion)
KEGG pathway tbu00630
Organism: Taurulus bubalis (long-spined sea-scorpion)
The steps and any description are KEGG's general ones. This genome's genes are matched to them by orthology.
Only part of this genome's gene assignments is listed here.
Class: Metabolism > Carbohydrate metabolism

Propanoyl-CoA metabolism, propanoyl-CoA => succinyl-CoA (module M00741, partly present):
1. Propanoyl-CoA => (S)-Methylmalonyl-CoA. ATP + Propanoyl-CoA + HCO3- <=> ADP + Orthophosphate + (S)-Methylmalonyl-CoA (R01859, EC 6.4.1.3). Catalysed by propionyl-CoA carboxylase alpha subunit: pcca (306746975); propionyl-CoA carboxylase beta subunit: pccb (306737491).
2. (S)-Methylmalonyl-CoA => (R)-Methylmalonyl-CoA. Reaction R02765.
3. (R)-Methylmalonyl-CoA <=> Succinyl-CoA (R00833, EC 5.4.99.2). Catalysed by methylmalonyl-CoA mutase: mmut (306733645).

Further reactions:
Hydrogen peroxide => Oxygen. 2 Hydrogen peroxide <=> Oxygen + 2 H2O (R00009, EC 1.11.1.6). Catalysed by catalase: cat (306741701).
Glyoxylate + L-Glutamate => 2-Oxoglutarate + Glycine. Glycine + 2-Oxoglutarate <=> Glyoxylate + L-Glutamate (R00372, EC 2.6.1.44). Catalysed by alanine-glyoxylate transaminase / serine-glyoxylate transaminase / serine-pyruvate transaminase: agxta (306738670), agxtb (306739439).
Glyoxylate => Glycine. L-Alanine + Glyoxylate <=> Pyruvate + Glycine (R00369, EC 2.6.1.44). Catalysed by alanine-glyoxylate transaminase / serine-glyoxylate transaminase / serine-pyruvate transaminase: agxta, agxtb.
L-Serine + Glyoxylate <=> Hydroxypyruvate + Glycine (R00588, EC 2.6.1.45). Catalysed by alanine-glyoxylate transaminase / serine-glyoxylate transaminase / serine-pyruvate transaminase: agxta, agxtb.
Hydroxypyruvate => D-Glycerate. D-Glycerate + NAD+ <=> Hydroxypyruvate + NADH + H+ (R01388, EC 1.1.1.81). Catalysed by glyoxylate/hydroxypyruvate reductase: grhprb (306738456), grhpra (306745968).
Hydroxypyruvate => D-Glycerate. D-Glycerate + NADP+ <=> Hydroxypyruvate + NADPH + H+ (R01392, EC 1.1.1.79, 1.1.1.81). Catalysed by glyoxylate/hydroxypyruvate reductase: grhprb, grhpra.
Glycine => Ammonia. Glycine + Tetrahydrofolate + NAD+ <=> 5,10-Methylenetetrahydrofolate + Ammonia + CO2 + NADH + H+ (R01221, EC 1.4.1.27). Catalysed by dihydrolipoyl dehydrogenase: dld (306741303); glycine cleavage system T protein (aminomethyltransferase): amt (306744177).
Citrate <=> cis-Aconitate. Citrate <=> cis-Aconitate + H2O (R01325, EC 4.2.1.3). Catalysed by aconitate hydratase: aco1 (306734269), LOC306749880 (306749880), aco2 (306752673).
cis-Aconitate <=> Isocitrate. Isocitrate <=> cis-Aconitate + H2O (R01900, EC 4.2.1.3). Catalysed by aconitate hydratase: aco1, LOC306749880, aco2.
(S)-Malate <=> Oxaloacetate. (S)-Malate + NAD+ <=> Oxaloacetate + NADH + H+ (R00342, EC 1.1.1.37). Catalysed by malate dehydrogenase: mdh2 (306744573).
Glycolate <=> Glyoxylate. Glycolate + NADP+ <=> Glyoxylate + NADPH + H+ (R00465, EC 1.1.1.79). Catalysed by glyoxylate/hydroxypyruvate reductase: grhprb, grhpra.
Acetate => Acetyl-CoA. ATP + Acetate + CoA <=> AMP + Diphosphate + Acetyl-CoA (R00235, EC 6.2.1.1). Catalysed by acetyl-CoA synthetase: LOC306733458 (306733458), acss2l (306736074), acss2 (306743189), LOC306746469 (306746469).
